One subsystem of EMBL GEMs Pararhizobium polonicum F5 1, a genome-scale metabolic model of Pararhizobium polonicum F5 1: 4 reactions and 3 genes.
The model file names no subsystems; reactions are grouped by the subsystem or pathway that their identifiers have in BiGG, VMH, KEGG or MetaCyc, so a group may be only a fragment of its pathway.

1. Adenylate kinase (d form)
   DAMP + DATP ⇌ 2 DADP  (cytosol)
   Genes: WP_068953563.1

2. Adenylate kinase
   CMP + CTP ⇌ 2 CDP  (cytosol)
   Genes: WP_068953563.1

3. Adenylate kinase
   CTP + DCMP ⇌ CDP + DCDP  (cytosol)
   Genes: WP_068953563.1

4. Sulfate adenylyltransferase, EC 2.7.7.4
   ATP + H+ + Sulfate → Adenosine 5'-phosphosulfate + Diphosphate  (cytosol)
   Genes: WP_068952656.1 and WP_068952661.1

Genes: WP_068953563.1, WP_068952656.1, WP_068952661.1

Subsystem: Nucleotides